# Streptomycin biosynthesis - Fretibacterium fastidiosum
KEGG pathway sbr00521
Organism: Fretibacterium fastidiosum (Prokaryotes > Bacteria > Synergistota > Fretibacterium)
Projected from a reference pathway through KEGG orthologs, so not all of it need apply to this organism.
Only part of this genome's gene assignments is listed here.
Class: Metabolism > Biosynthesis of other secondary metabolites

Streptomycin is an aminocyclitol-aminoglycoside antibiotic produced by Streptomyces griseus. Streptomycin consists of aminocyclitol (streptidine), 6-deoxyhexose (streptose), and N-methyl-L-glucosamine moieties, which are formed by independent biosynthetic pathways. All of the moieties are derived from D-glucose. The streptidine moiety is synthesized via myo-inositol, which is then oxidized at C-1 and transaminated to give scyllo-inosamine. After phosphorylation, the compound is transamidinated by arginine. The same procedure is repeated at the C-3 position. The streptose moiety is made from D-glucose via a dTDP-glucose pathway. The exact biosynthetic route for the N-methyl-L-glucosamine moiety is unknown, though the biosynthetic gene cluster have been proposed.

## Reactions
* D-Glucose 1-phosphate <=> D-Glucose 6-phosphate (R08639, EC 5.4.2.2). Catalysed by phosphomannomutase / phosphoglucomutase: SY1_23220.
* D-Glucose => D-Glucose 6-phosphate. ATP + D-Glucose <=> ADP + D-Glucose 6-phosphate (R00299, EC 2.7.1.2). Catalysed by glucokinase: SY1_10090.
